Thiamine metabolism in unclassified Erysipelotrichaceae (metagenomic species pangenome msp_0973)
Subsystem of Gut microbiome atlas model msp_0973, a genome-scale metabolic model of unclassified Erysipelotrichaceae (metagenomic species pangenome msp_0973). It holds 11 reactions.
The model file names no subsystems; reactions are grouped by the subsystem or pathway that their identifiers have in BiGG, VMH, KEGG or MetaCyc, so a group may be only a fragment of its pathway.

- Pyruvate + H+ + Glyceraldehyde3-phosphate → CO2 + 1-deoxy-D-xylulose5-phosphate in the cytosol. 1-Deoxy-D-xylulose-5-phosphate pyruvate-lyase (carboxylating) (EC 2.2.1.7), no gene assigned.
- L-Cysteine + C15811 ⇌ L-Alanine + C15812 in the cytosol. L-cysteine:[ThiI] sulfurtransferase (EC 2.8.1.7), no gene assigned.
- H2O + TPP → Phosphate + H+ + Thiamine phosphate in the cytosol. Thiamin diphosphate phosphohydrolase (EC 3.6.1.15), no gene assigned.
- H2O + Thiamine phosphate → Phosphate + H+ + Thiamin in the cytosol. thiamin phosphatase, extracellular (EC 3.1.3.-, 3.1.3.2), no gene assigned.
- ATP + Thiamin → AMP + TPP in the cytosol. ATP:thiamin pyrophosphotransferase (EC 2.7.6.2), no gene assigned.
- ATP + TPP ⇌ ADP + Thiamin triphosphate in the cytosol. ATP:thiamin pyrophosphotransferase (EC 2.7.4.15, 2.7.6.2), no gene assigned.
- H2O + Thiamin → H+ + Toxopyrimidine + 4-Methyl-5--2-hydroxyethyl-thiazole in the cytosol. Thiamin hydrolase (EC 3.5.99.2), no gene assigned.
- ATP + Toxopyrimidine → ADP + 4-Amino-5-phosphomethyl-2-methylpyrimidine in the cytosol. ATP:4-amino-5-hydroxymethyl-2-methylpyrimidine 5-phosphotransferase (EC 2.7.1.49), no gene assigned.
- ATP + 4-Amino-5-phosphomethyl-2-methylpyrimidine ⇌ ADP + 4-Amino-2-methyl-5-diphosphomethylpyrimidine in the cytosol. ATP:4-amino-2-methyl-5-phosphomethylpyrimidine phosphotransferase (EC 2.7.4.7), no gene assigned.
- H+ + 4-Methyl-5--2-phosphoethyl-thiazole + 4-Amino-2-methyl-5-diphosphomethylpyrimidine ⇌ PPi + Thiamine phosphate in the cytosol. 2-Methyl-4-amino-5-hydroxymethylpyrimidine-diphosphate:4-methyl-5- (EC 2.5.1.3), no gene assigned.
- ATP + 4-Methyl-5--2-hydroxyethyl-thiazole → ADP + 4-Methyl-5--2-phosphoethyl-thiazole in the cytosol. ATP:4-methyl-5-(2-hydroxyethyl)-thiazole 2-phosphotransferase (EC 2.7.1.50), no gene assigned.